One subsystem of AGORA2 Bacteroides caccae ERR1022396, a genome-scale metabolic model of Bacteroides caccae ERR1022396, version 2.01: 12 reactions and 12 genes.

1. adenylsuccinate lyase, EC 4.3.2.2
   N6-(1,2-Dicarboxyethyl)-AMP <-> AMP + Fumarate  (cytosol)
   Genes: ERR1022396.contigs.RAST.CDS.3962

2. adenylosuccinate lyase, EC 4.3.2.2
   (S)-2-[5-Amino-1-(5-phospho-D-ribosyl)imidazole-4-carboxamido]succinate <-> 5-Amino-1-(5-Phospho-D-ribosyl)imidazole-4-carboxamide + Fumarate  (cytosol)
   Genes: ERR1022396.contigs.RAST.CDS.3962

3. Phosphoribosylaminoimidazolecarboxamide Formyltransferase, EC 2.1.2.3
   10-Formyltetrahydrofolate + 5-Amino-1-(5-Phospho-D-ribosyl)imidazole-4-carboxamide <-> 5-Formamido-1-(5-phospho-D-ribosyl)imidazole-4-carboxamide + 5,6,7,8-Tetrahydrofolate  (cytosol)
   Genes: (ERR1022396.contigs.RAST.CDS.327 or ERR1022396.contigs.RAST.CDS.3443) and (ERR1022396.contigs.RAST.CDS.3443 or ERR1022396.contigs.RAST.CDS.327)

4. IMP Cyclohydrolase, EC 2.1.2.3, 3.5.4.10
   H2O + IMP <-> 5-Formamido-1-(5-phospho-D-ribosyl)imidazole-4-carboxamide  (cytosol)
   Genes: (ERR1022396.contigs.RAST.CDS.327 or ERR1022396.contigs.RAST.CDS.3443) and (ERR1022396.contigs.RAST.CDS.327 or ERR1022396.contigs.RAST.CDS.3443)

5. Glutamine Phosphoribosyldiphosphate Amidotransferase, EC 2.4.2.14
   L-glutamine + H2O + 5-Phospho-alpha-D-ribose 1-diphosphate -> L-glutamate + Diphosphate + 5-Phospho-beta-D-ribosylamine  (cytosol)
   Genes: ERR1022396.contigs.RAST.CDS.450 or ERR1022396.contigs.RAST.CDS.1922

6. phosphoribosylglycinamide synthetase, EC 6.3.4.13
   ATP + Glycine + 5-Phospho-beta-D-ribosylamine -> ADP + N1-(5-Phospho-D-ribosyl)glycinamide + H+ + phosphate  (cytosol)
   Genes: ERR1022396.contigs.RAST.CDS.3047

7. phosphoribosylglycinamide formyltransferase, irreversible, EC 2.1.2.2
   10-Formyltetrahydrofolate + N1-(5-Phospho-D-ribosyl)glycinamide -> N2-Formyl-N1-(5-phospho-D-ribosyl)glycinamide + H+ + 5,6,7,8-Tetrahydrofolate  (cytosol)
   Genes: ERR1022396.contigs.RAST.CDS.3159

8. Phosphoribosylformylglycinamidine Synthase, EC 6.3.5.3
   ATP + N2-Formyl-N1-(5-phospho-D-ribosyl)glycinamide + L-glutamine + H2O -> ADP + 2-(Formamido)-N1-(5-phospho-D-ribosyl)acetamidine + L-glutamate + H+ + phosphate  (cytosol)
   Genes: ERR1022396.contigs.RAST.CDS.1720 and ERR1022396.contigs.RAST.CDS.1720 and unknown gene

9. phosphoribosylaminoimidazole synthase, EC 6.3.3.1
   ATP + 2-(Formamido)-N1-(5-phospho-D-ribosyl)acetamidine -> ADP + 5-amino-1-(5-phospho-D-ribosyl)imidazole + 2 H+ + phosphate  (cytosol)
   Genes: ERR1022396.contigs.RAST.CDS.4215

10. Phosphoribosylaminoimidazole carboxylase, EC 4.1.1.21
   5-amino-1-(5-phospho-D-ribosyl)imidazole + ATP + Bicarbonate -> 5-amino-1-(5-phospho-D-ribosyl)imidazole-4-carboxylate + ADP + H+ + phosphate  (cytosol)
   Genes: unknown gene and ERR1022396.contigs.RAST.CDS.754

11. phosphoribosylaminoimidazolesuccinocarboxamide synthase, EC 6.3.2.6
   5-amino-1-(5-phospho-D-ribosyl)imidazole-4-carboxylate + L-aspartate + ATP -> (S)-2-[5-Amino-1-(5-phospho-D-ribosyl)imidazole-4-carboxamido]succinate + ADP + H+ + phosphate  (cytosol)
   Genes: ERR1022396.contigs.RAST.CDS.4221

12. GAR transformylase-T, EC 2.1.2.-
   ATP + Formate + N1-(5-Phospho-D-ribosyl)glycinamide -> ADP + N2-Formyl-N1-(5-phospho-D-ribosyl)glycinamide + H+ + phosphate  (cytosol)
   Genes: ERR1022396.contigs.RAST.CDS.3807

Genes: ERR1022396.contigs.RAST.CDS.3962, ERR1022396.contigs.RAST.CDS.327, ERR1022396.contigs.RAST.CDS.3443, ERR1022396.contigs.RAST.CDS.754, ERR1022396.contigs.RAST.CDS.3159, ERR1022396.contigs.RAST.CDS.3807, ERR1022396.contigs.RAST.CDS.450, ERR1022396.contigs.RAST.CDS.1922, ERR1022396.contigs.RAST.CDS.3047, ERR1022396.contigs.RAST.CDS.4215, ERR1022396.contigs.RAST.CDS.4221, ERR1022396.contigs.RAST.CDS.1720

Subsystem: Purine synthesis